Organism: Dictyobacter aurantiacus. Proteins placed by automatic annotation (unreviewed entries).

Sub-pathway: 7,8-dihydroneopterin triphosphate from GTP
Step 1 of 1: GTP cyclohydrolase I (EC 3.5.4.16). Genes: KDAU_51460 (A0A401ZLR1), folE_1 (KDAU_52620, A0A401ZM48), folE_2 (KDAU_64020, A0A401ZQB4)
  GTP + H2O = 7,8-dihydroneopterin 3'-triphosphate + formate + H(+) [RHEA:17473]

Pathway: 7,8-dihydroneopterin triphosphate biosynthesis (cofactor biosynthesis) in Dictyobacter aurantiacus.
